Organism: Mycobacterium longobardum. Proteins placed by automatic annotation (unreviewed entries).

Sub-pathway: (S)-dihydroorotate from bicarbonate
Step 1 of 3: carbamoyl-phosphate synthase (glutamine-hydrolyzing) (EC 6.3.5.5); glutaminase (EC 3.5.1.2). Genes: carA (AWC16_07050, A0A1X1YPD0)
  hydrogencarbonate + L-glutamine + 2 ATP + H2O = carbamoyl phosphate + L-glutamate + 2 ADP + phosphate + 2 H(+) [RHEA:18633]
  L-glutamine + H2O = L-glutamate + NH4(+) [RHEA:15889]
Step 1 of 3: carbamoyl-phosphate synthase (glutamine-hydrolyzing) (EC 6.3.5.5); carbamoyl-phosphate synthase (ammonia) (EC 6.3.4.16). Genes: carB (AWC16_07055, A0A1X1YP88)
  hydrogencarbonate + L-glutamine + 2 ATP + H2O = carbamoyl phosphate + L-glutamate + 2 ADP + phosphate + 2 H(+) [RHEA:18633]
  hydrogencarbonate + NH4(+) + 2 ATP = carbamoyl phosphate + 2 ADP + phosphate + 2 H(+) [RHEA:18029]
Step 2 of 3: aspartate carbamoyltransferase (EC 2.1.3.2). Genes: pyrB (AWC16_07035, A0A1X1YPE8)
  carbamoyl phosphate + L-aspartate = N-carbamoyl-L-aspartate + phosphate + H(+) [RHEA:20013]
Step 3 of 3: dihydroorotase (EC 3.5.2.3). Genes: pyrC (AWC16_07040, A0A1X1YPG1)
  (S)-dihydroorotate + H2O = N-carbamoyl-L-aspartate + H(+) [RHEA:24296]

Sub-pathway: orotate from (S)-dihydroorotate (quinone route)
Step 1 of 1: dihydroorotate dehydrogenase (quinone) (EC 1.3.5.2). Genes: pyrD (AWC16_08670, A0A1X1YMW4)
  (S)-dihydroorotate + a quinone = orotate + a quinol [RHEA:30187]

Sub-pathway: UMP from orotate
Step 1 of 2: orotate phosphoribosyltransferase (EC 2.4.2.10). Genes: pyrE (AWC16_12165, A0A1X1YIA0)
  orotidine 5'-phosphate + diphosphate = orotate + 5-phospho-alpha-D-ribose 1-diphosphate [RHEA:10380]
Step 2 of 2: orotidine-5'-phosphate decarboxylase (EC 4.1.1.23). Genes: AWC16_07060 (A0A1X1YPH3)
  orotidine 5'-phosphate + H(+) = UMP + CO2 [RHEA:11596]

Pathway: UMP biosynthesis via de novo pathway (pyrimidine metabolism) in Mycobacterium longobardum.
